Galactose metabolism in Paracoccus liaowanqingii

Class: Carbohydrate metabolism. Proteins placed by automatic annotation (unreviewed entries).

Member: UDP-glucose 4-epimerase (EC 5.1.3.2). Genes: galE (E4L95_13390, A0A4Z1C224), galE (E4L95_00370, A0A4Z1CSZ5)
  UDP-alpha-D-glucose = UDP-alpha-D-galactose [RHEA:22168]
